Organism: Chenopodium quinoa
Source: MapMan bin assignment (PLAZA 5.0)

CDC48-NPL4-UFD1 chaperone complex (20):
- AUR62026909
- AUR62010379
- LOC110686107 (cell division control protein 48 homolog B-like)
- AUR62043003
- LOC110688392 (ubiquitin recognition factor in ER-associated degradation protein 1-like)
- AUR62004738
- AUR62040576
- LOC110688080 (cell division control protein 48 homolog C-like)
- LOC110684029 (ubiquitin recognition factor in ER-associated degradation protein 1-like)
- LOC110721789 (cell division control protein 48 homolog B-like)
- LOC110689554 (ubiquitin recognition factor in ER-associated degradation protein 1-like)
- LOC110700359 (cell division control protein 48 homolog E-like)
- LOC110690127 (cell division control protein 48 homolog C-like)
- LOC110724950 (cell division cycle protein 48 homolog)
- LOC110688082 (cell division control protein 48 homolog C-like)
- AUR62040653
- LOC110705187 (ubiquitin fusion degradation protein 1 homolog)
- LOC110733205 (cell division cycle protein 48 homolog)
- LOC110733973 (cell division cycle protein 48 homolog)
- AUR62034024

Subgroup 2 (40):
- AUR62032242
- LOC110689668 (myosin-6-like)
- AUR62035639
- LOC110705049 (phospholipase A-2-activating protein-like)
- AUR62028841
- LOC110692336 (derlin-1-like)
- LOC110732358 (uncharacterized LOC110732358)
- LOC110711902 (ubiquitin thioesterase otubain-like)
- AUR62012681
- AUR62002881
- LOC110722821 (uncharacterized LOC110722821)
- AUR62001813
- LOC110735062 (probable ubiquitin conjugation factor E4)
- LOC110722857 (protein OS-9 homolog)
- LOC110738372 (ubiquitin domain-containing protein DSK2b-like)
- AUR62021379
- LOC110737107 (peptide-N(4)-(N-acetyl-beta-glucosaminyl)asparagine amidase-like)
- LOC110734189 (ubiquitin domain-containing protein DSK2b-like)
- LOC110692305 (uncharacterized LOC110692305)
- LOC110698500 (phospholipase A-2-activating protein-like)
- LOC110728190 (ubiquitin receptor RAD23d-like)
- LOC110726747 (ERAD-associated E3 ubiquitin-protein ligase HRD1B-like)
- AUR62021975
- LOC110714720 (uncharacterized LOC110714720)
- LOC110707069 (DNA damage-inducible protein 1-like)
- AUR62002627
- AUR62028169
- LOC110734404 (plant UBX domain-containing protein 1-like)
- AUR62030041
- AUR62004929
- AUR62021347
- AUR62011221
- LOC110691301 (ubiquitin receptor RAD23d-like)
- AUR62009600
- LOC110688451 (ubiquitin-conjugating enzyme E2 7-like)
- AUR62034478
- AUR62009599
- LOC110720418 (ubiquitin receptor RAD23d-like)
- AUR62042013
- AUR62043006

Subgroup 3 (3):
- LOC110688174 (outer envelope protein 80, chloroplastic-like)
- LOC110694952 (E3 ubiquitin-protein ligase SP1-like)
- LOC110713334 (E3 ubiquitin-protein ligase SP1-like)

Lipid (2):
LOC110722751, LOC110732281

Inner nuclear (4):
- LOC110700935 (plant UBX domain-containing protein 4-like)
- AUR62025014
- AUR62012758
- LOC110731292 (plant UBX domain-containing protein 4-like)

MapMan bin: Protein homeostasis > ubiquitin-proteasome system > membrane-associated protein degradation
Identifier: 19.2.4
Parent bin: Protein homeostasis > ubiquitin-proteasome system
Child terms with annotated genes: Protein homeostasis > ubiquitin-proteasome system > membrane-associated protein degradation > CDC48-NPL4-UFD1 chaperone complex (20); Protein homeostasis > ubiquitin-proteasome system > membrane-associated protein degradation > ER-associated protein degradation (ERAD) (40); Protein homeostasis > ubiquitin-proteasome system > membrane-associated protein degradation > chloroplast-associated protein degradation (CHLORAD) (3); Protein homeostasis > ubiquitin-proteasome system > membrane-associated protein degradation > lipid droplet-associated protein degradation (LDAD) (2); Protein homeostasis > ubiquitin-proteasome system > membrane-associated protein degradation > inner nuclear membrane-associated protein degradation (INMAD) (4)
